A KEGG organism pathway
Organism: Neofusicoccum parvum (Eukaryotes > Fungi > Ascomycetes > Dothideomycetes)
Genes are placed on KEGG's reference pathway by orthology. The organism may not use every step.

[Reaction sequence 1]
Step 1: Nitrate => Nitrite. Nitrite + NAD+ + H2O <=> Nitrate + NADH + H+ (R00794, EC 1.7.1.1, 1.7.1.2). Catalysed by nitrate reductase (NAD(P)H): UCRNP2_9098, UCRNP2_1295. Alternatively: Nitrite + NADP+ + H2O <=> Nitrate + NADPH + H+ (R00796, EC 1.7.1.2, 1.7.1.3). Catalysed by nitrate reductase (NAD(P)H): UCRNP2_9098, UCRNP2_1295.
Step 2: Nitrite => Ammonia. Ammonia + 3 NAD+ + 2 H2O <=> Nitrite + 3 NADH + 3 H+ (R00787, EC 1.7.1.4). Catalysed by nitrite reductase (NAD(P)H): UCRNP2_1294. Alternatively: Ammonia + 3 NADP+ + 2 H2O <=> Nitrite + 3 NADPH + 3 H+ (R00789, EC 1.7.1.4). Catalysed by nitrite reductase (NAD(P)H): UCRNP2_1294.

[Further reactions]
- Ammonia => L-Glutamine. ATP + L-Glutamate + Ammonia <=> ADP + Orthophosphate + L-Glutamine (R00253, EC 6.3.1.2). Catalysed by glutamine synthetase: UCRNP2_2346, UCRNP2_3627.
- L-Glutamate <=> Ammonia. L-Glutamate + NAD+ + H2O <=> 2-Oxoglutarate + Ammonia + NADH + H+ (R00243, EC 1.4.1.2). Catalysed by glutamate dehydrogenase: UCRNP2_3304.
- L-Glutamate <=> Ammonia. L-Glutamate + NADP+ + H2O <=> 2-Oxoglutarate + Ammonia + NADPH + H+ (R00248, EC 1.4.1.4). Catalysed by glutamate dehydrogenase (NADP+): UCRNP2_5320.
- L-Glutamine => L-Glutamate. 2 L-Glutamate + NAD+ <=> L-Glutamine + 2-Oxoglutarate + NADH + H+ (R00093, EC 1.4.1.14). Catalysed by glutamate synthase (NADH): UCRNP2_1000.
- CO2 => HCO3-. HCO3- + H+ <=> CO2 + H2O (R10092, EC 4.2.1.1). Catalysed by carbonic anhydrase: UCRNP2_6187, UCRNP2_10295.
- HCO3- + Cyanate => Carbamate. Cyanate + H+ + HCO3- <=> CO2 + Carbamate (R03546, EC 4.2.1.104). Catalysed by cyanate lyase: UCRNP2_7415.
- 2-Nitropropane => Nitrite. Ethylnitronate + Oxygen + Reduced FMN <=> Acetaldehyde + Nitrite + FMN + H2O (R00025, EC 1.13.12.16). Catalysed by nitronate monooxygenase: UCRNP2_3953.
- Formamide => Ammonia + Formate. Formamide + H2O <=> Formate + Ammonia (R00524, EC 3.5.1.49). Catalysed by formamidase: UCRNP2_7075.
- Nitrile => Ammonia. Nitrile + 2 H2O <=> Carboxylate + Ammonia (R00540, EC 3.5.5.1). Catalysed by nitrilase: UCRNP2_9073, UCRNP2_2949, UCRNP2_9783, UCRNP2_5691, UCRNP2_1515, UCRNP2_6530, UCRNP2_10447, UCRNP2_7522, UCRNP2_6251.
- Nitroalkane => Nitrite. Nitroalkane + H2O + Oxygen <=> Aldehyde + Nitrite + Hydrogen peroxide (R10388, EC 1.7.3.1). Catalysed by nitroalkane oxidase: UCRNP2_4550.
- Nitroalkane => Nitrite. Nitroalkane + H2O + Oxygen <=> Ketone + Nitrite + Hydrogen peroxide (R10389, EC 1.7.3.1). Catalysed by nitroalkane oxidase: UCRNP2_4550.

[Other genes on the map]
- UCRNP2_7334: putative nitrate transporter protein [K02575]

This pathway is Nitrogen metabolism - Neofusicoccum parvum.
KEGG pathway npa00910
Class: Metabolism > Energy metabolism

[Modules complete in this genome]
- Assimilatory nitrate reduction, nitrate => ammonia (M00531)
